# Lipoic acid metabolism - Listeria swaminathanii UTK S2-0008
KEGG pathway liwa00785
Organism: Listeria swaminathanii UTK S2-0008
Derived from the reference map by orthology, which does not show that the pathway is active here.
Only part of this genome's gene assignments is listed here.
Class: Metabolism > Metabolism of cofactors and vitamins

## Glycine cleavage system (module M00621, partly present)
1. Glycine + Lipoylprotein => [Protein]-S8-aminomethyldihydrolipoyllysine + CO2. Reaction R03425.
2. [Protein]-S8-aminomethyldihydrolipoyllysine + Tetrahydrofolate <=> Dihydrolipoylprotein + 5,10-Methylenetetrahydrofolate + Ammonia (R04125, EC 2.1.2.10). Catalysed by glycine cleavage system T protein (aminomethyltransferase): gcvT (QJV29_006625).
3. Dihydrolipoylprotein <=> Lipoylprotein. Dihydrolipoylprotein + NAD+ <=> Lipoylprotein + NADH + H+ (R03815, EC 1.8.1.4). Catalysed by dihydrolipoyl dehydrogenase: lpdA (QJV29_005160), lpdA (QJV29_006740).
4. From the substrate of step 2: Glycine + Tetrahydrofolate => Ammonia + 5,10-Methylenetetrahydrofolate. Glycine + Tetrahydrofolate + NAD+ <=> 5,10-Methylenetetrahydrofolate + Ammonia + CO2 + NADH + H+ (R01221, EC 1.4.1.27). Catalysed by dihydrolipoyl dehydrogenase: lpdA; glycine cleavage system T protein (aminomethyltransferase): gcvT.

## Further reactions
  Enzyme N6-(dihydrolipoyl)lysine <=> Enzyme N6-(lipoyl)lysine. Enzyme N6-(dihydrolipoyl)lysine + NAD+ <=> Enzyme N6-(lipoyl)lysine + NADH + H+ (R07618, EC 1.8.1.4). Catalysed by dihydrolipoyl dehydrogenase: lpdA.
  Links Thiamin diphosphate + 3-Methyl-2-oxobutanoic acid and 2-Methyl-1-hydroxypropyl-ThPP. 3-Methyl-2-oxobutanoic acid + Thiamin diphosphate <=> 2-Methyl-1-hydroxypropyl-ThPP + CO2 (R07599, EC 1.2.4.4). Catalysed by 2-oxoisovalerate dehydrogenase E1 component subunit alpha: QJV29_006745.
  Links 2-Methyl-1-hydroxypropyl-ThPP + Enzyme N6-(lipoyl)lysine and Thiamin diphosphate + [Dihydrolipoyllysine-residue (2-methylpropanoyl)transferase] S-(2-methylpropanoyl)dihydrolipoyllysine. 2-Methyl-1-hydroxypropyl-ThPP + Enzyme N6-(lipoyl)lysine <=> [Dihydrolipoyllysine-residue (2-methylpropanoyl)transferase] S-(2-methylpropanoyl)dihydrolipoyllysine + Thiamin diphosphate (R07600, EC 1.2.4.4). Catalysed by 2-oxoisovalerate dehydrogenase E1 component subunit alpha: QJV29_006745.
  Links Thiamin diphosphate + 4-Methyl-2-oxopentanoate and 3-Methyl-1-hydroxybutyl-ThPP. 4-Methyl-2-oxopentanoate + Thiamin diphosphate <=> 3-Methyl-1-hydroxybutyl-ThPP + CO2 (R07601, EC 1.2.4.4). Catalysed by 2-oxoisovalerate dehydrogenase E1 component subunit alpha: QJV29_006745.
  Links 3-Methyl-1-hydroxybutyl-ThPP + Enzyme N6-(lipoyl)lysine and Thiamin diphosphate + [Dihydrolipoyllysine-residue (2-methylpropanoyl)transferase] S-(3-methylbutanoyl)dihydrolipoyllysine. 3-Methyl-1-hydroxybutyl-ThPP + Enzyme N6-(lipoyl)lysine <=> [Dihydrolipoyllysine-residue (2-methylpropanoyl)transferase] S-(3-methylbutanoyl)dihydrolipoyllysine + Thiamin diphosphate (R07602, EC 1.2.4.4). Catalysed by 2-oxoisovalerate dehydrogenase E1 component subunit alpha: QJV29_006745.
  Links Thiamin diphosphate + (S)-3-Methyl-2-oxopentanoic acid and 2-Methyl-1-hydroxybutyl-ThPP. (S)-3-Methyl-2-oxopentanoic acid + Thiamin diphosphate <=> 2-Methyl-1-hydroxybutyl-ThPP + CO2 (R07603, EC 1.2.4.4). Catalysed by 2-oxoisovalerate dehydrogenase E1 component subunit alpha: QJV29_006745.
  Links 2-Methyl-1-hydroxybutyl-ThPP + Enzyme N6-(lipoyl)lysine and Thiamin diphosphate + [Dihydrolipoyllysine-residue (2-methylpropanoyl)transferase] S-(2-methylbutanoyl)dihydrolipoyllysine. 2-Methyl-1-hydroxybutyl-ThPP + Enzyme N6-(lipoyl)lysine <=> [Dihydrolipoyllysine-residue (2-methylpropanoyl)transferase] S-(2-methylbutanoyl)dihydrolipoyllysine + Thiamin diphosphate (R07604, EC 1.2.4.4). Catalysed by 2-oxoisovalerate dehydrogenase E1 component subunit alpha: QJV29_006745.
